Organism: Thermoanaerobacter wiegelii Rt8.B1. Proteins placed by automatic annotation (unreviewed entries).

Member: pyridoxal 5'-phosphate synthase (glutamine hydrolyzing) (EC 4.3.3.6). Genes: pdxS (Thewi_0847, G2MWA7)
  aldehydo-D-ribose 5-phosphate + D-glyceraldehyde 3-phosphate + L-glutamine = pyridoxal 5'-phosphate + L-glutamate + phosphate + 3 H2O + H(+) [RHEA:31507]
Member: pyridoxal 5'-phosphate synthase (glutamine hydrolyzing) (EC 4.3.3.6); glutaminase (EC 3.5.1.2). Genes: pdxT (Thewi_0848, G2MWA8)
  aldehydo-D-ribose 5-phosphate + D-glyceraldehyde 3-phosphate + L-glutamine = pyridoxal 5'-phosphate + L-glutamate + phosphate + 3 H2O + H(+) [RHEA:31507]
  L-glutamine + H2O = L-glutamate + NH4(+) [RHEA:15889]

Pathway: pyridoxal 5'-phosphate biosynthesis (cofactor biosynthesis) in Thermoanaerobacter wiegelii Rt8.B1.
